# Alcoholic liver disease - Myotis lucifugus (little brown bat)
KEGG pathway mlf04936
Organism: Myotis lucifugus (little brown bat) (Eukaryotes > Animals > Mammals > Chiroptera)
Projected from a reference pathway through KEGG orthologs, so not all of it need apply to this organism.
Class: Human Diseases > Endocrine and metabolic disease

Interactions and regulation (reference wiring, genes placed by orthology)
* C2/102434614 [C2] activates 102419585 [C3] group (102419585 [C3], 102419899 [C3], 102422416 [C3], 102422871 [C3], 102442843 [C3]).
* 102419585 [C3] group activates C3AR1.
* C3AR1 indirectly activates NFKB1/RELA.
* NFKB1/RELA has lost its interaction with NFKBIA.
* NFKB1/RELA induces expression of TNF, IL1B, IL6, IL12A/IL12B and CXCL8.
* 102435940 [C4] activates 102419585 [C3] group.
* CD14 activates TLR4.
* TLR4 activates the complex of MYD88 + TIRAP.
* Ethanol activates C1QA/C1QB/C1QC.
* Ethanol indirectly activates IL17A.
* IL17A activates the complex of IL17RA + IL17RC.
* The complex of IL17RA + IL17RC indirectly activates NFKBIA.
* The complex of LY96 + TLR4 activates TICAM1.
* TICAM1 activates the complex of TRAF3 + TRAF6.
* MYD88 activates the complex of IRAK1 + IRAK4.
* The complex of IRAK1 + IRAK4 activates TRAF6.
* TRAF6 activates the complex of MAP3K7 + TAB1 + TAB2.
* The complex of MAP3K7 + TAB1 + TAB2 activates CHUK/IKBKB/IKBKG by phosphorylation.
* CHUK/IKBKB/IKBKG phosphorylates NFKBIA.
* TRAF3 activates the complex of TBK1 + IKBKE.
* The complex of TBK1 + IKBKE activates IRF3 by phosphorylation.
* IRF3 induces expression of IFNB1.
* NFKB1/RELA induces expression of 102427247 [CXCL1_2_3]/102427544 [CXCL1_2_3]/102427867 [CXCL1_2_3].
* FASLG activates FAS.
* FAS activates FADD.
* FADD activates CASP8.
* CASP8 activates CASP3.
* TNF activates TNFRSF1A.
* TNFRSF1A activates the complex of FADD + TRADD and the complex of RIPK1 + TRADD.
* The complex of FADD + TRADD activates CASP8.
* The complex of RIPK1 + TRADD activates the complex of MAP3K7 + TAB3 + TAB2.
* The complex of MAP3K7 + TAB3 + TAB2 activates CHUK/IKBKB/IKBKG by phosphorylation.
* TRA2A/TRA2B activates LPIN3/LPIN1/LPIN2.
* LPIN3/LPIN1/LPIN2 activates the complex of PPARA + PPARGC1A.
* The complex of PPARA + PPARGC1A induces expression of CPT1A, ACADVL, ACADM, ACOX1 and FABP1.
* ADIPOQ activates ADIPOR2/ADIPOR1.
* ADIPOR2/ADIPOR1 indirectly activates Calcium cation.
* Calcium cation activates CAMKK2.
* CAMKK2 activates PRKAA1 group (PRKAA1, PRKAA2, PRKAB1, PRKAB2, PRKAG3, PRKAG2, PRKAG1, 106695632 [PRKAB]) by phosphorylation.
* PRKAA1 group activates PPARGC1A by phosphorylation.
* PRKAA1 group inhibits ACACB and ACACA by phosphorylation.
* PRKAA1 group activates NAD+.
* NAD+ activates SIRT1.
* Ethanol indirectly inhibits ADIPOR2/ADIPOR1 and PRKAA1 group.
* Ethanol activates NOX4.
* NOX4 activates Reactive oxygen species.
* Reactive oxygen species inhibits AKT3/AKT2/102443279 [AKT].
* Reactive oxygen species activates MAP3K5, MAP2K6 and MAP3K14.
* MAP3K5 activates MAP2K4/MAP2K7.
* MAP2K4/MAP2K7 activates MAPK9/MAPK8/MAPK10 by phosphorylation.
* AKT3/AKT2/102443279 [AKT] activates CTNNB1 by phosphorylation.
* AKT3/AKT2/102443279 [AKT] inhibits GSK3B by phosphorylation.
* GSK3B inhibits CTNNB1 by phosphorylation.
* CTNNB1 activates TCF7 group (TCF7, TCF7L1, TCF7L2, LEF1).
* TCF7 group induces expression of CCND1.
* MAP2K6 activates MAPK14/102438914 [P38].
* MAP3K14 activates CHUK/IKBKB/IKBKG.
* NFKBIA has lost its interaction with RELA/NFKB1.
* Acetaldehyde indirectly inhibits PRKAA1 group.
* Malonyl-CoA inhibits CPT1A/CPT1B/102423886 [CPT1C].
* Reactive oxygen species indirectly inhibits PRKAA1 group.

Genes
* 102430550: alcohol dehydrogenase class-3 isoform X2 [K00121; EC 1.1.1.284, 1.1.1.1]
* ALDH3A2 (102436610): fatty aldehyde dehydrogenase isoform X1 [K00128; EC 1.2.1.3]
* ALDH16A1 (102437489): aldehyde dehydrogenase family 16 member A1 [K00128; EC 1.2.1.3]
* ALDH1B1 (102440206): LOW QUALITY PROTEIN: aldehyde dehydrogenase X, mitochondrial [K00128; EC 1.2.1.3]
* ALDH2 (102440934): aldehyde dehydrogenase, mitochondrial [K00128; EC 1.2.1.3]
* ALDH9A1 (102428549): 4-trimethylaminobutyraldehyde dehydrogenase [K00149; EC 1.2.1.47, 1.2.1.3]
* ACOX1 (102426347): peroxisomal acyl-coenzyme A oxidase 1 isoform X1 [K00232; EC 1.3.3.6]
* ACADM (102427207): medium-chain specific acyl-CoA dehydrogenase, mitochondrial [K00249; EC 1.3.8.7]
* SCD (102426856): acyl-CoA desaturase [K00507; EC 1.14.19.1]
* SCD5 (102435589): stearoyl-CoA desaturase 5 [K00507; EC 1.14.19.1]
* 102434614: complement C2-like [K01332; EC 3.4.21.43]
* C2 (102435622): LOW QUALITY PROTEIN: complement C2 [K01332; EC 3.4.21.43]
* ACACB (102439451): acetyl-CoA carboxylase 2 isoform X1 [K01946; EC 6.4.1.2, 6.3.4.14, 2.1.3.15]
* CTNNB1 (102441147): catenin beta-1 isoform X1 [K02105]
* CASP3 (102438419): caspase-3 isoform X3 [K02187; EC 3.4.22.56]
* FADD (111824600): FAS-associated death domain protein [K02373]
* NFKB1 (102435748): nuclear factor NF-kappa-B p105 subunit isoform X1 [K02580]
* TCF7 (102433022): transcription factor 7 isoform X4 [K02620]
* RIPK1 (102425101): receptor-interacting serine/threonine-protein kinase 1 [K02861; EC 2.7.11.1]
* GSK3B (102428794): glycogen synthase kinase-3 beta isoform X13 [K03083; EC 2.7.11.26]
* TNF (102437558): tumor necrosis factor isoform X1 [K03156]
* TNFRSF1A (102419664): tumor necrosis factor receptor superfamily member 1A [K03158]
* TRADD (102433190): tumor necrosis factor receptor type 1-associated DEATH domain protein isoform X1 [K03171]
* TRAF3 (102420724): TNF receptor-associated factor 3 isoform X1 [K03174]
* TRAF6 (102436804): TNF receptor-associated factor 6 [K03175; EC 2.3.2.27]
* C1QA (102439882): complement C1q subcomponent subunit A [K03986]
* C1QB (102440713): complement C1q subcomponent subunit B [K03987]
* C1QC (102440197): complement C1q subcomponent subunit C [K03988]
* 102435940: LOW QUALITY PROTEIN: complement C4-A-like [K03989]
* 102419585: complement C3-like [K03990]
* 102419899: complement C3-like [K03990]
* 102422416: complement C3-like [K03990]
* 102422871: complement C3-like [K03990]
* 102442843: complement C3-like [K03990]
* C5 (102442780): complement C5 [K03994]
* C3AR1 (102438160): C3a anaphylatoxin chemotactic receptor [K04009]
* FASLG (102439228): tumor necrosis factor ligand superfamily member 6 [K04389]
* FAS (102433075): tumor necrosis factor receptor superfamily member 6 [K04390]
* CD14 (102425732): monocyte differentiation antigen CD14 [K04391]
* CASP8 (102439369): LOW QUALITY PROTEIN: caspase-8 [K04398; EC 3.4.22.61]
* TAB1 (102427825): TGF-beta-activated kinase 1 and MAP3K7-binding protein 1 [K04403]
* TAB2 (102439412): TGF-beta-activated kinase 1 and MAP3K7-binding protein 2 isoform X1 [K04404]
* MAP3K5 (102439932): LOW QUALITY PROTEIN: mitogen-activated protein kinase kinase kinase 5 [K04426; EC 2.7.11.25]
* MAP3K7 (102429407): mitogen-activated protein kinase kinase kinase 7 isoform X1 [K04427; EC 2.7.11.25]
* MAP2K4 (102438357): dual specificity mitogen-activated protein kinase kinase 4 [K04430; EC 2.7.12.2]
* MAP2K7 (102429748): dual specificity mitogen-activated protein kinase kinase 7 isoform X1 [K04431; EC 2.7.12.2]
* MAP2K6 (102426303): dual specificity mitogen-activated protein kinase kinase 6 isoform X2 [K04433; EC 2.7.12.2]
* MAPK9 (102418507): mitogen-activated protein kinase 9 isoform X1 [K04440; EC 2.7.11.24]
* MAPK8 (102430582): mitogen-activated protein kinase 8 isoform X1 [K04440; EC 2.7.11.24]
* MAPK10 (102437455): mitogen-activated protein kinase 10 isoform X1 [K04440; EC 2.7.11.24]
* MAPK14 (102437934): mitogen-activated protein kinase 14 isoform X1 [K04441; EC 2.7.11.24]
* 102438914: mitogen-activated protein kinase 12 [K04441; EC 2.7.11.24]
* AKT3 (102439923): RAC-gamma serine/threonine-protein kinase isoform X1 [K04456; EC 2.7.11.1]
* AKT2 (102443221): RAC-beta serine/threonine-protein kinase [K04456; EC 2.7.11.1]
* 102443279: leukocyte immunoglobulin-like receptor subfamily A member 6 [K04456; EC 2.7.11.1]
* MAP3K14 (102432497): mitogen-activated protein kinase kinase kinase 14 [K04466; EC 2.7.11.25]
* CHUK (102425603): inhibitor of nuclear factor kappa-B kinase subunit alpha isoform X1 [K04467; EC 2.7.11.10]
* TCF7L1 (102417756): transcription factor 7-like 1 [K04490]
* TCF7L2 (102428683): transcription factor 7-like 2 isoform X5 [K04491]
* LEF1 (102439262): lymphoid enhancer-binding factor 1 isoform X3 [K04492]
* CCND1 (102441858): G1/S-specific cyclin-D1 isoform X1 [K04503]
* IL1B (102427189): interleukin-1 beta [K04519]
* MYD88 (102425374): myeloid differentiation primary response protein MyD88 [K04729]
* IRAK1 (102418742): interleukin-1 receptor-associated kinase 1 isoform X1 [K04730; EC 2.7.11.1]
* IRAK4 (102433848): interleukin-1 receptor-associated kinase 4 isoform X3 [K04733; EC 2.7.11.1]
* NFKBIA (102422347): NF-kappa-B inhibitor alpha [K04734]
* RELA (102424236): transcription factor p65 [K04735]
* IL17RA (102432697): interleukin-17 receptor A [K05164]
* IL17RC (102417031): interleukin-17 receptor C isoform X2 [K05166]
* LBP (102423528): LOW QUALITY PROTEIN: lipopolysaccharide-binding protein [K05399]
* 102425384: lipopolysaccharide-binding protein-like [K05399]
* LY96 (102433233): lymphocyte antigen 96 isoform X1 [K05400]
* TIRAP (102432819): toll/interleukin-1 receptor domain-containing adapter protein isoform X1 [K05403]
* IL6 (102431882): interleukin-6 [K05405]
* IL12A (102431058): interleukin-12 subunit alpha [K05406]
* TBK1 (102424113): serine/threonine-protein kinase TBK1 isoform X1 [K05410; EC 2.7.11.10]
* IRF3 (102422872): interferon regulatory factor 3 isoform X2 [K05411]
* IFNB1 (102417209): interferon beta [K05415]
* IL12B (102435627): interleukin-12 subunit beta [K05425]
* IL17A (102427755): interleukin-17A isoform X1 [K05489]
* 102427247: C-X-C motif chemokine 1/2/3 [K05505]
* 102427544: C-X-C motif chemokine 1/2/3 [K05505]
* 102427867: C-X-C motif chemokine 1/2/3 [K05505]
* TICAM1 (102426981): TIR domain-containing adapter molecule 1 [K05842]
* PRKAA1 (102438720): 5'-AMP-activated protein kinase catalytic subunit alpha-1 isoform X1 [K07198; EC 2.7.11.31]
* PRKAA2 (102440094): 5'-AMP-activated protein kinase catalytic subunit alpha-2 [K07198; EC 2.7.11.31]
* PRKAB1 (102430132): 5'-AMP-activated protein kinase subunit beta-1 [K07199]
* PRKAB2 (102430862): 5'-AMP-activated protein kinase subunit beta-2 [K07199]
* 106695632: 5'-AMP-activated protein kinase, regulatory beta subunit [K07199]
* PRKAG3 (102425288): 5'-AMP-activated protein kinase subunit gamma-3 [K07200]
* PRKAG2 (102428212): 5'-AMP-activated protein kinase subunit gamma-2 isoform X1 [K07200]
* PRKAG1 (102436674): 5'-AMP-activated protein kinase subunit gamma-1 isoform X1 [K07200]
* FOXO1 (102432268): LOW QUALITY PROTEIN: forkhead box protein O1 [K07201]
* PPARGC1A (102417838): peroxisome proliferator-activated receptor gamma coactivator 1-alpha [K07202]
* IKBKB (102417312): inhibitor of nuclear factor kappa-B kinase subunit beta isoform X4 [K07209; EC 2.7.11.10]
* IKBKG (102436137): NF-kappa-B essential modulator isoform X3 [K07210]
* IKBKE (102441851): LOW QUALITY PROTEIN: inhibitor of nuclear factor kappa-B kinase subunit epsilon [K07211; EC 2.7.11.10]
* PPARA (102434485): peroxisome proliferator-activated receptor alpha [K07294]
* ADIPOQ (102429555): adiponectin [K07296]
* ADIPOR2 (102425347): adiponectin receptor protein 2 [K07297]
* ADIPOR1 (102437976): adiponectin receptor protein 1 [K07297]
* CAMKK2 (102421841): LOW QUALITY PROTEIN: calcium/calmodulin-dependent protein kinase kinase 2 [K07359; EC 2.7.11.17]
* 102427162: cytochrome P450 2E1 [K07415; EC 1.14.14.-]
* FABP1 (102430260): fatty acid-binding protein 1, liver [K08750]
* CPT1A (102422266): carnitine O-palmitoyltransferase 1, liver isoform [K08765; EC 2.3.1.21]
* FOXO3 (102440021): forkhead box protein O3 [K09408]
* ACADVL (102423177): very long-chain specific acyl-CoA dehydrogenase, mitochondrial isoform X1 [K09479; EC 1.3.8.9]
* CXCL8 (102428495): interleukin-8 [K10030]
* TLR4 (102437402): toll-like receptor 4 [K10160]
* ACACA (102441432): acetyl-CoA carboxylase 1 isoform X1 [K11262; EC 6.4.1.2, 6.3.4.14, 2.1.3.15]
* SIRT1 (102421566): NAD-dependent protein deacetylase sirtuin-1 [K11411; EC 2.3.1.286]
* TAB3 (102422846): TGF-beta-activated kinase 1 and MAP3K7-binding protein 3 isoform X1 [K12793]
* TRA2A (102428689): transformer-2 protein [K12897]
* TRA2B (102436116): transformer-2 protein [K12897]
* ADH7 (102428732): alcohol dehydrogenase class 4 mu/sigma chain [K13951; EC 1.1.1.1]
* 102429328: alcohol dehydrogenase E chain-like [K13951; EC 1.1.1.1]
* 102434954: alcohol dehydrogenase E chain-like [K13951; EC 1.1.1.1]
* 102439638: alcohol dehydrogenase E chain isoform X1 [K13951; EC 1.1.1.1]
* 102429627: alcohol dehydrogenase 6 [K13952; EC 1.1.1.1]
* 102429939: alcohol dehydrogenase 4-like [K13980; EC 1.1.1.1]
* 102430244: alcohol dehydrogenase 4-like [K13980; EC 1.1.1.1]
* ALDH7A1 (102441975): alpha-aminoadipic semialdehyde dehydrogenase isoform X1 [K14085; EC 1.2.1.31, 1.2.1.8, 1.2.1.3]
* LPIN3 (102421838): LOW QUALITY PROTEIN: phosphatidate phosphatase LPIN3 [K15728; EC 3.1.3.4]
* LPIN1 (102426579): phosphatidate phosphatase LPIN1 [K15728; EC 3.1.3.4]
* LPIN2 (102441928): phosphatidate phosphatase LPIN2 [K15728; EC 3.1.3.4]
* CPT1B (102424376): carnitine O-palmitoyltransferase 1, muscle isoform isoform X1 [K19523; EC 2.3.1.21]
* 102423886: carnitine O-palmitoyltransferase 1, brain isoform [K19524; EC 2.3.1.21]
* NOX4 (102418257): NADPH oxidase 4 [K21423; EC 1.6.3.-]
